Pathway: altered scatter factor/hepatocyte growth factor signaling pathway
Species: Heterocephalus glaber
Database: Rat Genome Database Pathway Ontology annotations
Description: A scatter factor/hepatocyte growth factor signaling pathway that deviates from what its normal course should be. Aberrant Hgf signaling via Met receptor has been implicated in numerous forms of cancer.
Identifier: PW:0000623
Parent terms: is a altered growth factor signaling pathway; is a scatter factor/hepatocyte growth factor signaling pathway
Evidence codes: ISO sequence orthology

Genes annotated directly (1):
- Met (MET proto-oncogene, receptor tyrosine kinase): ISO PMID:19506583
